One subsystem of Gut microbiome atlas model msp_1508, a genome-scale metabolic model of unclassified Ruminococcaceae (metagenomic species pangenome msp_1508): 12 reactions.
The model file names no subsystems; reactions are grouped by the subsystem or pathway that their identifiers have in BiGG, VMH, KEGG or MetaCyc, so a group may be only a fragment of its pathway.

- ATP + L-Aspartate + H+ ⇌ ADP + 4-Phospho-L-aspartate in the cytosol. ATP:L-aspartate 4-phosphotransferase (EC 2.7.2.4), no gene assigned.
- NADP + Phosphate + L-Aspartate4-semialdehyde ⇌ NADPH + 4-Phospho-L-aspartate in the cytosol. L-Aspartate-4-semialdehyde:NADP+ oxidoreductase (phosphorylating) (EC 1.2.1.11), no gene assigned.
- H2O + O2 + Sarcosine → H2O2 + Glycine + Formaldehyde in the cytosol. Sarcosine:oxygen oxidoreductase (demethylating) (EC 1.5.3.1), no gene assigned.
- 2-Oxoglutarate + Glycine ⇌ L-Glutamate + Glyoxalate in the cytosol. Glycine:2-oxoglutarate aminotransferase (EC 2.6.1.4), no gene assigned.
- 2-Oxoglutarate + phosphoserine ⇌ L-Glutamate + 3-Phosphonooxypyruvate in the cytosol. 3-Phosphoserine:2-oxoglutarate aminotransferase (EC 2.6.1.52), no gene assigned.
- L-Glutamate + L-Aspartate4-semialdehyde ⇌ 2-Oxoglutarate + L-2,4-Diaminobutyrate in the cytosol. L-2,4-diaminobutyrate:2-oxoglutarate 4-aminotransferase (EC 2.6.1.76), no gene assigned.
- H+ + L-2,4-Diaminobutyrate → CO2 + 1,3-Propanediamine in the cytosol. L-2,4-diaminobutanoate carboxy-lyase (EC 4.1.1.86), no gene assigned.
- NADH + H+ + 3-Phosphonooxypyruvate → NAD + 3-Phosphoglycerate in the cytosol. 3-Phospho-D-glycerate:NAD+ 2-oxidoreductase (EC 1.1.1.95), no gene assigned.
- H2O + Glycine + 5-10-Methylenetetrahydrofolate ⇌ L-Serine + Tetrahydrofolate in the cytosol. 5,10-Methylenetetrahydrofolate:glycine hydroxymethyltransferase (EC 2.1.2.1), no gene assigned.
- L-Serine + Indoleglycerol phosphate → H2O + L-Tryptophan + Glyceraldehyde3-phosphate in the cytosol. L-Serine hydro-lyase (adding indoleglycerol-phosphate) (EC 4.2.1.20), no gene assigned.
- H2O + Cystathionine ⇌ NH3 + L-Cysteine + 2-Oxobutyrate in the cytosol. L-Cystathionine Lysteine-lyase (deaminating) (EC 4.4.1.1), no gene assigned.
- H2O + O-Phospho-L-homoserine → Phosphate + H+ + L-Threonine in the cytosol. O-Phospho-L-homoserine phospho-lyase (adding water) (EC 4.2.3.1, 4.2.99.2), no gene assigned.

Subsystem: Glycine, serine and threonine metabolism